Organism: Glycine soja
Source: PlantRegMap (part 2 of 2)
Method: promoter scan with the factor's binding motif, no further support

Genes with the motif in their promoter, continued:
glysoja_017753, glysoja_023140, glysoja_018503, glysoja_006202, glysoja_021303, glysoja_036502, glysoja_001139, glysoja_046682, glysoja_016769, glysoja_038263, glysoja_040739, glysoja_004367, glysoja_036067, glysoja_010932, glysoja_013772, glysoja_007754, glysoja_035298, glysoja_009032, glysoja_001853, glysoja_019555, glysoja_010208, glysoja_018680, glysoja_025442, glysoja_039481, glysoja_036001,
glysoja_000365, glysoja_002492, glysoja_045392, glysoja_023694, glysoja_046298, glysoja_007321, glysoja_031258, glysoja_026095, glysoja_048484, glysoja_031267, glysoja_034840, glysoja_036085, glysoja_042450, glysoja_035835, glysoja_018339, glysoja_021249, glysoja_021628, glysoja_001877, glysoja_045440, glysoja_003104, glysoja_046984, glysoja_002662, glysoja_038456, glysoja_044825, glysoja_032522,
glysoja_034844, glysoja_035770, glysoja_019520, glysoja_042075, glysoja_000915, glysoja_040422, glysoja_032830, glysoja_029546, glysoja_049430, glysoja_015877, glysoja_002678, glysoja_036869, glysoja_018364, glysoja_013452, glysoja_022015, glysoja_034210, glysoja_004950, glysoja_028338, glysoja_034809, glysoja_016660, glysoja_028246, glysoja_025648, glysoja_043472, glysoja_032233, glysoja_037088,
glysoja_032052, glysoja_004480, glysoja_013925, glysoja_039684, glysoja_015126, glysoja_035799, glysoja_045157, glysoja_039398, glysoja_003082, glysoja_016096, glysoja_039976, glysoja_040066, glysoja_004397, glysoja_005138, glysoja_014801, glysoja_046122, glysoja_032506, glysoja_018491, glysoja_008216, glysoja_043443, glysoja_045031, glysoja_038295, glysoja_040486, glysoja_048886, glysoja_016991,
glysoja_012209, glysoja_014679, glysoja_049613, glysoja_041277, glysoja_038706, glysoja_037299, glysoja_040850, glysoja_015009, glysoja_006236, glysoja_043639, glysoja_002720, glysoja_000373, glysoja_043103, glysoja_003837, glysoja_005964, glysoja_018412, glysoja_000298, glysoja_000106, glysoja_040016, glysoja_021459, glysoja_039517, glysoja_046169, glysoja_033468, glysoja_011219, glysoja_047960,
glysoja_017498, glysoja_001204, glysoja_048598, glysoja_032397, glysoja_040493, glysoja_003654, glysoja_021828, glysoja_035340, glysoja_044730, glysoja_019602, glysoja_030954, glysoja_018016, glysoja_009672, glysoja_031609, glysoja_018561, glysoja_027980, glysoja_043259, glysoja_012990, glysoja_002309, glysoja_020338, glysoja_034332, glysoja_033975, glysoja_032537, glysoja_044560, glysoja_008579,
glysoja_024462, glysoja_000255, glysoja_005922, glysoja_010755, glysoja_033927, glysoja_035384, glysoja_027184, glysoja_049456, glysoja_047296, glysoja_016629, glysoja_022882, glysoja_012337, glysoja_013251, glysoja_028208, glysoja_031335, glysoja_032756, glysoja_046179, glysoja_012146, glysoja_039914, glysoja_007133, glysoja_037634, glysoja_043211, glysoja_033436, glysoja_048203, glysoja_000367,
glysoja_013284, glysoja_038879, glysoja_015086, glysoja_043638, glysoja_037989, glysoja_007399, glysoja_014526, glysoja_003088, glysoja_017362, glysoja_026396, glysoja_033247, glysoja_015012, glysoja_002241, glysoja_024895, glysoja_011683, glysoja_013680, glysoja_008706, glysoja_009079, glysoja_016900, glysoja_044482, glysoja_014039, glysoja_018374, glysoja_002788, glysoja_018004, glysoja_004536,
glysoja_038788, glysoja_027593, glysoja_008669, glysoja_013592, glysoja_014495, glysoja_011103, glysoja_019867, glysoja_028204, glysoja_025236, glysoja_011913, glysoja_005223, glysoja_029080, glysoja_049713, glysoja_027856, glysoja_014622, glysoja_002964, glysoja_010020, glysoja_040934, glysoja_040194, glysoja_024390, glysoja_047277, glysoja_029981, glysoja_011239, glysoja_043154, glysoja_021108,
glysoja_045685, glysoja_041669, glysoja_050251, glysoja_032156, glysoja_045639, glysoja_038217, glysoja_011391, glysoja_005118, glysoja_023203, glysoja_047119, glysoja_005933, glysoja_013423, glysoja_022708, glysoja_023629, glysoja_029297, glysoja_035916, glysoja_029889, glysoja_028379, glysoja_002063, glysoja_002496, glysoja_049572, glysoja_033928, glysoja_000910, glysoja_012564, glysoja_020632,
glysoja_004198, glysoja_013885, glysoja_009605, glysoja_009775, glysoja_010248, glysoja_048358, glysoja_045953, glysoja_036875, glysoja_004215, glysoja_018315, glysoja_012237, glysoja_046602, glysoja_023417, glysoja_004872, glysoja_036575, glysoja_009214, glysoja_034267, glysoja_046993, glysoja_021217, glysoja_033889, glysoja_008968, glysoja_008270, glysoja_014721, glysoja_038161, glysoja_032302,
glysoja_013351, glysoja_013301, glysoja_007912, glysoja_047974, glysoja_005688, glysoja_044075, glysoja_038259, glysoja_001306, glysoja_034155, glysoja_009138, glysoja_035125, glysoja_005462, glysoja_040102, glysoja_012594, glysoja_012436, glysoja_027906, glysoja_023822, glysoja_035509, glysoja_028919, glysoja_019858, glysoja_024583, glysoja_024158, glysoja_030927, glysoja_040055, glysoja_015711,
glysoja_043014, glysoja_050319, glysoja_008580, glysoja_003431, glysoja_026974, glysoja_018434, glysoja_047148, glysoja_010678, glysoja_014172, glysoja_010883, glysoja_026587, glysoja_047051, glysoja_012617, glysoja_024175, glysoja_048437, glysoja_013803, glysoja_025374, glysoja_022591, glysoja_002406, glysoja_019042, glysoja_027540, glysoja_019035, glysoja_035052, glysoja_027515, glysoja_009081,
glysoja_021154, glysoja_019347, glysoja_015790, glysoja_038558, glysoja_013176, glysoja_010032, glysoja_026254, glysoja_016288, glysoja_035774, glysoja_004249, glysoja_012576, glysoja_007493, glysoja_043245, glysoja_037172, glysoja_006680, glysoja_029739, glysoja_024279, glysoja_019501, glysoja_014918, glysoja_024991, glysoja_003477, glysoja_047171, glysoja_013255, glysoja_023078, glysoja_004534,
glysoja_044563, glysoja_039074, glysoja_025909, glysoja_022891, glysoja_039488, glysoja_038588, glysoja_032665, glysoja_039531, glysoja_039530, glysoja_020638, glysoja_019860, glysoja_028527, glysoja_002022, glysoja_005385, glysoja_001587, glysoja_016472, glysoja_014129, glysoja_049797, glysoja_030623, glysoja_020110, glysoja_044683, glysoja_003398, glysoja_020493, glysoja_008634, glysoja_027937,
glysoja_031292, glysoja_005628, glysoja_015482, glysoja_006160, glysoja_018422, glysoja_033937, glysoja_022079, glysoja_028879, glysoja_024184, glysoja_038513, glysoja_045255, glysoja_037116, glysoja_009154, glysoja_002866, glysoja_033752, glysoja_040368, glysoja_017731, glysoja_012259, glysoja_027518, glysoja_036516, glysoja_031194, glysoja_031971, glysoja_026635, glysoja_018057, glysoja_029294,
glysoja_033804, glysoja_039183, glysoja_019149, glysoja_015412, glysoja_039584, glysoja_042531, glysoja_007462, glysoja_011122, glysoja_020403, glysoja_033083, glysoja_005722, glysoja_045625, glysoja_040702, glysoja_007538, glysoja_002660, glysoja_023034, glysoja_041775, glysoja_019528, glysoja_046795, glysoja_032831, glysoja_031101, glysoja_045297, glysoja_020565, glysoja_048248, glysoja_044682,
glysoja_005669, glysoja_021031, glysoja_034850, glysoja_021139, glysoja_026806, glysoja_044884, glysoja_046212, glysoja_005867, glysoja_043953, glysoja_025897, glysoja_049536, glysoja_019734, glysoja_043487, glysoja_048713, glysoja_017035, glysoja_018028, glysoja_009498, glysoja_006042, glysoja_017841, glysoja_026698, glysoja_036850, glysoja_034731, glysoja_022189, glysoja_043502, glysoja_032912,
glysoja_026539, glysoja_014449, glysoja_026216, glysoja_025814, glysoja_020610, glysoja_018042, glysoja_002462, glysoja_048330, glysoja_026345, glysoja_032421, glysoja_020387, glysoja_036970, glysoja_021674, glysoja_038432, glysoja_004984, glysoja_038486, glysoja_016541, glysoja_031462, glysoja_011529, glysoja_021427, glysoja_007379, glysoja_030903, glysoja_027611, glysoja_014798, glysoja_006379,
glysoja_046434, glysoja_007146, glysoja_047820, glysoja_011210, glysoja_012040, glysoja_032952, glysoja_026653, glysoja_033264, glysoja_047020, glysoja_012131, glysoja_012317, glysoja_033790, glysoja_025079, glysoja_026344, glysoja_009219, glysoja_000140, glysoja_005786, glysoja_017258, glysoja_002001, glysoja_001865, glysoja_046495, glysoja_016521, glysoja_002896, glysoja_000814, glysoja_037993,
glysoja_011800, glysoja_044793, glysoja_013873, glysoja_000722, glysoja_017289, glysoja_017400, glysoja_013425, glysoja_020013, glysoja_012750, glysoja_017888, glysoja_042964, glysoja_010044, glysoja_016753, glysoja_041311, glysoja_043037, glysoja_035362, glysoja_033633, glysoja_021219, glysoja_042882, glysoja_010953, glysoja_031972, glysoja_020536, glysoja_040882, glysoja_005402, glysoja_036487,
glysoja_003022, glysoja_009546, glysoja_007135, glysoja_035284, glysoja_021103, glysoja_032839, glysoja_019032, glysoja_004374, glysoja_013321, glysoja_024338, glysoja_048364, glysoja_001091, glysoja_006578, glysoja_013785, glysoja_024502, glysoja_048325, glysoja_007553, glysoja_023712, glysoja_022090, glysoja_010850, glysoja_029837, glysoja_044441, glysoja_000776, glysoja_038375, glysoja_012832,
glysoja_034360, glysoja_011470, glysoja_028513, glysoja_044334, glysoja_014986, glysoja_042278, glysoja_042309, glysoja_030049, glysoja_036386, glysoja_044014, glysoja_044426, glysoja_016606, glysoja_035893, glysoja_034201, glysoja_000868, glysoja_009083, glysoja_022673, glysoja_047536, glysoja_028076, glysoja_049440, glysoja_017693, glysoja_026792, glysoja_013775, glysoja_008034, glysoja_033510,
glysoja_027499, glysoja_000921, glysoja_025854, glysoja_034813, glysoja_010990, glysoja_023965, glysoja_023742, glysoja_037524, glysoja_046951, glysoja_017787, glysoja_038678, glysoja_008714, glysoja_041413, glysoja_045496, glysoja_046146, glysoja_003178, glysoja_047893, glysoja_045859, glysoja_048985, glysoja_016241, glysoja_027578, glysoja_011544, glysoja_020422, glysoja_024573, glysoja_043194,
glysoja_049665, glysoja_017495, glysoja_039362, glysoja_025414, glysoja_015096, glysoja_044504, glysoja_000485, glysoja_001699, glysoja_039028, glysoja_018465, glysoja_030340, glysoja_030503, glysoja_011970, glysoja_033559, glysoja_025543, glysoja_030477, glysoja_046718, glysoja_027468, glysoja_026405, glysoja_036906, glysoja_033019, glysoja_019662, glysoja_034579, glysoja_035159, glysoja_017437,
glysoja_030784, glysoja_040349, glysoja_028031, glysoja_009712, glysoja_024006, glysoja_002328, glysoja_000687, glysoja_019463, glysoja_000079, glysoja_023273, glysoja_039658, glysoja_031224, glysoja_016568, glysoja_026112, glysoja_000131, glysoja_024482, glysoja_037496, glysoja_007421, glysoja_043044, glysoja_024008, glysoja_043917, glysoja_015961, glysoja_003540, glysoja_040862, glysoja_047341,
glysoja_046934, glysoja_001409, glysoja_021500, glysoja_026229, glysoja_038687, glysoja_032975, glysoja_028792, glysoja_043948, glysoja_043727, glysoja_035511, glysoja_010566, glysoja_047135, glysoja_016497, glysoja_010868, glysoja_039818, glysoja_044847, glysoja_045575, glysoja_037682, glysoja_007149, glysoja_039068, glysoja_008182, glysoja_036431, glysoja_038656, glysoja_013160, glysoja_019580,
glysoja_007747, glysoja_036610, glysoja_026959, glysoja_045433, glysoja_043979, glysoja_049782, glysoja_041442, glysoja_000347, glysoja_015043, glysoja_001891, glysoja_008766, glysoja_013057, glysoja_044686, glysoja_003124, glysoja_028623, glysoja_011000, glysoja_002581, glysoja_048994, glysoja_001950, glysoja_018965, glysoja_028997, glysoja_036896, glysoja_017062, glysoja_012148, glysoja_020358,
glysoja_039047, glysoja_043993, glysoja_021062, glysoja_008549, glysoja_033500, glysoja_027282, glysoja_026802, glysoja_029502, glysoja_006496, glysoja_035439, glysoja_005165, glysoja_024631, glysoja_003997, glysoja_015589, glysoja_030683, glysoja_024144, glysoja_043324, glysoja_004093, glysoja_045994, glysoja_017198, glysoja_045502, glysoja_032247, glysoja_030960, glysoja_029560, glysoja_034980,
glysoja_047481, glysoja_001377, glysoja_049559, glysoja_037589, glysoja_028594, glysoja_007924, glysoja_027192, glysoja_040018, glysoja_025420, glysoja_044566, glysoja_043737, glysoja_020642, glysoja_031259, glysoja_043273, glysoja_042667, glysoja_026173, glysoja_003661, glysoja_006883, glysoja_015743, glysoja_006412, glysoja_026724, glysoja_015750, glysoja_018663, glysoja_004199, glysoja_008925,
glysoja_018629, glysoja_023410, glysoja_006383, glysoja_002543, glysoja_021803, glysoja_006014, glysoja_014720, glysoja_022557, glysoja_022768, glysoja_045251, glysoja_022108, glysoja_038466, glysoja_037711, glysoja_039257, glysoja_035303, glysoja_009162, glysoja_008798, glysoja_007972, glysoja_004334, glysoja_019770, glysoja_019654, glysoja_030425, glysoja_048102, glysoja_017896, glysoja_049164,
glysoja_032142, glysoja_031329, glysoja_029883, glysoja_024892, glysoja_043414, glysoja_018526, glysoja_013178, glysoja_030895, glysoja_002615, glysoja_047655, glysoja_000233, glysoja_001959, glysoja_004057, glysoja_044405, glysoja_001228, glysoja_016283, glysoja_036368, glysoja_044165, glysoja_027372, glysoja_006275, glysoja_024737, glysoja_026703, glysoja_025094, glysoja_044272, glysoja_021684,
glysoja_014837, glysoja_036826, glysoja_038936, glysoja_032769, glysoja_020048, glysoja_024789, glysoja_010627, glysoja_037098, glysoja_020425, glysoja_045828, glysoja_010111, glysoja_022765, glysoja_013762, glysoja_036238, glysoja_003154, glysoja_020039, glysoja_019051, glysoja_011370, glysoja_019850, glysoja_014839, glysoja_044672, glysoja_041672, glysoja_041820, glysoja_015097, glysoja_027440,
glysoja_009686, glysoja_018693, glysoja_039384, glysoja_025649, glysoja_039868, glysoja_045856, glysoja_040251, glysoja_045843, glysoja_016680, glysoja_000116, glysoja_015298, glysoja_009840, glysoja_031395, glysoja_027016, glysoja_024405, glysoja_042057, glysoja_041595, glysoja_011602, glysoja_002996, glysoja_014183, glysoja_024432, glysoja_050114, glysoja_002200, glysoja_008928, glysoja_035290,
glysoja_000894, glysoja_025525, glysoja_029878, glysoja_045289, glysoja_019643, glysoja_007435, glysoja_033231, glysoja_017352, glysoja_038509, glysoja_034318, glysoja_016677, glysoja_007093, glysoja_009821, glysoja_031915, glysoja_040318, glysoja_046155, glysoja_027337, glysoja_018289, glysoja_044580, glysoja_029882, glysoja_040996, glysoja_010735, glysoja_008328, glysoja_024602, glysoja_010011,
glysoja_012214, glysoja_003720, glysoja_030633, glysoja_026157, glysoja_003680, glysoja_018984, glysoja_001293, glysoja_003756, glysoja_019442, glysoja_005928, glysoja_038650, glysoja_008228, glysoja_034737, glysoja_011073, glysoja_040904, glysoja_020029, glysoja_004380, glysoja_004497, glysoja_031140, glysoja_003775, glysoja_049432, glysoja_000299, glysoja_033166, glysoja_003955, glysoja_039559,
glysoja_049216, glysoja_047746, glysoja_013462, glysoja_040077, glysoja_002893, glysoja_043188, glysoja_038347, glysoja_030859, glysoja_025211, glysoja_009585, glysoja_015858, glysoja_020975, glysoja_035815, glysoja_003259, glysoja_045184, glysoja_034032, glysoja_037694, glysoja_021046, glysoja_035970, glysoja_016728, glysoja_032710, glysoja_016770, glysoja_002139, glysoja_050196, glysoja_000678,
glysoja_039739, glysoja_006590, glysoja_046980, glysoja_018728, glysoja_035237, glysoja_005631, glysoja_014524, glysoja_033061, glysoja_050388, glysoja_039313, glysoja_043051, glysoja_004987, glysoja_008227, glysoja_003261, glysoja_008938, glysoja_001967, glysoja_001694, glysoja_004853, glysoja_006849, glysoja_020455, glysoja_003652, glysoja_005033, glysoja_038191, glysoja_008129, glysoja_032800,
glysoja_027486, glysoja_010568, glysoja_028404, glysoja_022683, glysoja_032375, glysoja_050014, glysoja_002816, glysoja_036160, glysoja_046740, glysoja_035152, glysoja_028260, glysoja_030608, glysoja_025417, glysoja_034243, glysoja_012789, glysoja_047700, glysoja_024754, glysoja_006098, glysoja_034679, glysoja_040456, glysoja_019282, glysoja_013417, glysoja_013391, glysoja_006833, glysoja_024340,
glysoja_038246, glysoja_001221, glysoja_016397, glysoja_016350, glysoja_013277, glysoja_022585, glysoja_039143, glysoja_022847, glysoja_031990, glysoja_003062, glysoja_012631, glysoja_023693, glysoja_019795, glysoja_047418, glysoja_020183, glysoja_039365, glysoja_020056, glysoja_026847, glysoja_032224, glysoja_050051, glysoja_019569, glysoja_023236, glysoja_039668, glysoja_038607, glysoja_030307,
glysoja_010105, glysoja_046726, glysoja_020671, glysoja_031756, glysoja_000705, glysoja_020597, glysoja_043246, glysoja_036549, glysoja_044671, glysoja_019629, glysoja_038876, glysoja_007501, glysoja_025325, glysoja_046598, glysoja_003410, glysoja_022402, glysoja_015776, glysoja_006077, glysoja_005555, glysoja_027872, glysoja_041524, glysoja_042182, glysoja_002175, glysoja_038843, glysoja_019728,
glysoja_013861, glysoja_012139, glysoja_007815, glysoja_009586, glysoja_019355, glysoja_025100, glysoja_028750, glysoja_004966, glysoja_041395, glysoja_045949, glysoja_035015, glysoja_022227, glysoja_032668, glysoja_005903, glysoja_039698, glysoja_008885, glysoja_018410, glysoja_002005, glysoja_013239, glysoja_015712, glysoja_027758, glysoja_049294, glysoja_041086, glysoja_033362, glysoja_037416,
glysoja_039311, glysoja_035037, glysoja_039491, glysoja_039555, glysoja_041752, glysoja_008666, glysoja_033578, glysoja_039773, glysoja_023086, glysoja_016674, glysoja_036351, glysoja_010884, glysoja_044000, glysoja_011581, glysoja_029465, glysoja_041539, glysoja_049647, glysoja_028516, glysoja_020515, glysoja_033575, glysoja_008587, glysoja_023649, glysoja_049406, glysoja_046198, glysoja_010729,
glysoja_030698, glysoja_042858, glysoja_019825, glysoja_019727, glysoja_024168, glysoja_004051, glysoja_001063, glysoja_029387, glysoja_003551, glysoja_011355, glysoja_038188, glysoja_048318, glysoja_014345, glysoja_019779, glysoja_047231, glysoja_017141, glysoja_044819, glysoja_037936, glysoja_005510, glysoja_036758, glysoja_031037, glysoja_037360, glysoja_046538, glysoja_040362, glysoja_000823,
glysoja_013446, glysoja_043990, glysoja_013957, glysoja_024599, glysoja_021280, glysoja_008224, glysoja_037041, glysoja_041586, glysoja_028976, glysoja_023542, glysoja_013654, glysoja_011502, glysoja_044906, glysoja_026789, glysoja_041065, glysoja_031001, glysoja_010276, glysoja_047553, glysoja_024701, glysoja_030250, glysoja_008873, glysoja_039616, glysoja_035436, glysoja_029921, glysoja_019650,
glysoja_032524, glysoja_010203, glysoja_011773, glysoja_002367, glysoja_022682, glysoja_005902, glysoja_043159, glysoja_039248, glysoja_012929, glysoja_028524, glysoja_048188, glysoja_037558, glysoja_042745, glysoja_046007, glysoja_031761, glysoja_041052, glysoja_018283, glysoja_042952, glysoja_036194, glysoja_014266, glysoja_004806, glysoja_030324, glysoja_048927, glysoja_047846, glysoja_003137,
glysoja_033400, glysoja_045285, glysoja_016676, glysoja_013394, glysoja_018253, glysoja_010589, glysoja_040312, glysoja_011738, glysoja_006415, glysoja_001125, glysoja_045034, glysoja_003792, glysoja_017719, glysoja_008329, glysoja_049570, glysoja_018030, glysoja_013209, glysoja_016405, glysoja_002086, glysoja_017322, glysoja_026358, glysoja_038586, glysoja_011226, glysoja_014121, glysoja_028045,
glysoja_006237, glysoja_034033, glysoja_038996, glysoja_005207, glysoja_021204, glysoja_039844, glysoja_047828, glysoja_022827, glysoja_002879, glysoja_006638, glysoja_018950, glysoja_017308, glysoja_038505, glysoja_027126, glysoja_042943, glysoja_026857, glysoja_035366, glysoja_048106, glysoja_050247, glysoja_042901, glysoja_025485, glysoja_001761, glysoja_044225, glysoja_016989, glysoja_043520,
glysoja_049024, glysoja_031430, glysoja_033837, glysoja_040119, glysoja_002507, glysoja_017914, glysoja_019155, glysoja_045441, glysoja_000972, glysoja_005900, glysoja_024715, glysoja_007083, glysoja_003632, glysoja_046576, glysoja_029842, glysoja_015948, glysoja_027789, glysoja_035846, glysoja_037845, glysoja_041073, glysoja_046822, glysoja_020817, glysoja_011382, glysoja_045202, glysoja_026687,
glysoja_009311, glysoja_043765, glysoja_025208, glysoja_041106, glysoja_032511, glysoja_016818, glysoja_004381, glysoja_031406, glysoja_002395, glysoja_037721, glysoja_027405, glysoja_030759, glysoja_008721, glysoja_003147, glysoja_004022, glysoja_013603, glysoja_032479, glysoja_049684, glysoja_041533, glysoja_022214, glysoja_021013, glysoja_043297, glysoja_020614, glysoja_017894, glysoja_034655,
glysoja_048154, glysoja_003818, glysoja_000521, glysoja_019692, glysoja_007260, glysoja_035389, glysoja_040494, glysoja_033331, glysoja_031680, glysoja_044247, glysoja_000259, glysoja_029946, glysoja_047985, glysoja_027970, glysoja_012945, glysoja_024384, glysoja_008064, glysoja_008547, glysoja_050160, glysoja_035435, glysoja_027726, glysoja_026205, glysoja_032637, glysoja_041280, glysoja_014252,
glysoja_022173, glysoja_042551, glysoja_035470, glysoja_006106, glysoja_020014, glysoja_007597, glysoja_046211, glysoja_027317, glysoja_002268, glysoja_027065, glysoja_014146, glysoja_049451, glysoja_026372, glysoja_017269, glysoja_040433, glysoja_007952, glysoja_006032, glysoja_007795, glysoja_018041, glysoja_037730, glysoja_004831, glysoja_048758, glysoja_047759, glysoja_045212, glysoja_025186,
glysoja_002537, glysoja_029484, glysoja_004667, glysoja_044790, glysoja_017390, glysoja_048194, glysoja_030564, glysoja_008236, glysoja_026727, glysoja_026571, glysoja_025823, glysoja_005845, glysoja_010065, glysoja_000324, glysoja_035592, glysoja_030751, glysoja_041590, glysoja_024160, glysoja_047510, glysoja_021371, glysoja_032816, glysoja_020890, glysoja_007492, glysoja_029818, glysoja_016378,
glysoja_024801, glysoja_027938, glysoja_017001, glysoja_031508, glysoja_022312, glysoja_035302, glysoja_034455, glysoja_040567, glysoja_020627, glysoja_041205, glysoja_025237, glysoja_000027, glysoja_046979, glysoja_011653, glysoja_041023, glysoja_044533, glysoja_005935, glysoja_036882

Regulon: glysoja_000305 targets
